Organism: Vaccinium macrocarpon
Source: MapMan bin assignment (PLAZA 5.0)

Factor (1):
vmacro12257

Stabilizing factor (2):
vmacro22748, vmacro00956

Factor (2):
vmacro06622 vmacro00069

Factor (1):
vmacro05068

Chaperone-like factor (1):
vmacro02203

Factor (1):
vmacro20079

Factor (1):
vmacro20502

PsbA-translation activator (1):
vmacro18721

Factor (1):
vmacro09892

PsbJ/psbN-translation activator (3):
vmacro05902, vmacro05904, vmacro05905

Factor (1):
vmacro22409

Thioredoxin (4):
vmacro11849, vmacro00888, vmacro19506, vmacro09536

LHCII-stabilizing factor (1):
vmacro14123

Membrane fusion protein (3):
vmacro00650, vmacro00679, vmacro19566

Thylakoid biogenesis factor (1):
vmacro16628

Protein-folding catalyst (1):
vmacro21048

Factor (1):
vmacro19064

Factor (1):
vmacro08597

Factor (1):
vmacro11898

HCF244-OHP factor complex (3):
vmacro20178, vmacro02320, vmacro01488

Regulatory protein (1):
vmacro14793

MapMan bin: Photosynthesis > photophosphorylation > photosystem II > assembly
Identifier: 1.1.1.3
Parent bin: Photosynthesis > photophosphorylation > photosystem II
Child terms with annotated genes: Photosynthesis > photophosphorylation > photosystem II > assembly > assembly factor (Psb29) (1); Photosynthesis > photophosphorylation > photosystem II > assembly > stabilizing factor (Psb33) (2); Photosynthesis > photophosphorylation > photosystem II > assembly > assembly factor (PAM68) (2); Photosynthesis > photophosphorylation > photosystem II > assembly > assembly factor (RBD1) (1); Photosynthesis > photophosphorylation > photosystem II > assembly > chaperone-like assembly factor (SCO2/CYO1) (1); Photosynthesis > photophosphorylation > photosystem II > assembly > assembly factor (TerC) (1); Photosynthesis > photophosphorylation > photosystem II > assembly > assembly factor (LTO1) (1); Photosynthesis > photophosphorylation > photosystem II > assembly > psbA-translation activator (HCF173) (1); Photosynthesis > photophosphorylation > photosystem II > assembly > assembly factor (LPA2) (1); Photosynthesis > photophosphorylation > photosystem II > assembly > psbJ/psbN-translation activator (LPE1) (3); Photosynthesis > photophosphorylation > photosystem II > assembly > assembly factor (PsbN) (1); Photosynthesis > photophosphorylation > photosystem II > assembly > thioredoxin (TRX-M) (4); Photosynthesis > photophosphorylation > photosystem II > assembly > LHCII-stabilizing factor  (SEP3) (1); Photosynthesis > photophosphorylation > photosystem II > assembly > membrane fusion protein (VIPP) (3); Photosynthesis > photophosphorylation > photosystem II > assembly > thylakoid biogenesis factor (CPSFL1) (1); Photosynthesis > photophosphorylation > photosystem II > assembly > protein-folding catalyst (FKBP20-2) (1); Photosynthesis > photophosphorylation > photosystem II > assembly > assembly factor (LPA3) (1); Photosynthesis > photophosphorylation > photosystem II > assembly > assembly factor (HCF136) (1); Photosynthesis > photophosphorylation > photosystem II > assembly > assembly factor (HCF243) (1); Photosynthesis > photophosphorylation > photosystem II > assembly > HCF244-OHP assembly factor complex (3); Photosynthesis > photophosphorylation > photosystem II > assembly > regulatory protein (Psb28) (1)
